TCA cycle in endosymbiont of unidentified scaly snail isolate Monju

Genome GCF_000801295.1 (Gammaproteobacteria); 12 of 16 orthologous groups present.

- GltA, Citrate synthase (COG0372; EC 2.3.3.16): EBS_RS06580 (WP_043107895.1, 381 aa), EBS_RS12335 (WP_043108944.1, 433 aa)
  oxaloacetate + acetyl-CoA + H2O = citrate + CoA + H(+)
- AcnB, Aconitase B (COG1049; EC 4.2.1.3): EBS_RS06310 (WP_043109368.1, 870 aa)
  citrate = D-threo-isocitrate
- Icd, Isocitrate dehydrogenase (COG0538; EC 1.1.1.42): EBS_RS08100 (WP_043108170.1, 418 aa)
  D-threo-isocitrate + NADP(+) = 2-oxoglutarate + CO2 + NADPH
- LeuB, Isocitrate dehydrogenase (COG0473; EC 1.1.1.42): EBS_RS06400 (WP_043107853.1, 357 aa)
  D-threo-isocitrate + NADP(+) = 2-oxoglutarate + CO2 + NADPH
- SucA, 2-oxoglutarate dehydrogenase complex, dehydrogenase (E1) component (COG0567; EC 1.2.4.2): EBS_RS03035 (WP_043107255.1, 953 aa)
  N(6)-[(R)-lipoyl]-L-lysyl-[protein] + 2-oxoglutarate + H(+) = N(6)-[(R)-S(8)-succinyldihydrolipoyl]-L-lysyl-[protein] + CO2
- SucD, Succinyl-CoA synthetase, alpha subunit (COG0074; EC 6.2.1.5): EBS_RS02380 (WP_043107133.1, 290 aa)
  succinate + ATP + CoA = succinyl-CoA + ADP + phosphate
- SucC, Succinyl-CoA synthetase, beta subunit (COG0045; EC 6.2.1.5): EBS_RS02385 (WP_043107134.1, 395 aa)
  succinate + ATP + CoA = succinyl-CoA + ADP + phosphate
- SdhA, Succinate dehydrogenase, flavoprotein subunit (COG1053; EC 1.3.5.1): EBS_RS06610 (WP_043107904.1, 584 aa), EBS_RS11230 (WP_043108754.1, 667 aa)
  a quinone + succinate = fumarate + a quinol
- SdhB/FrdB, Succinate dehydrogenase, Fe-S protein subunit (COG0479; EC 1.3.5.1): EBS_RS06605 (WP_043107903.1, 230 aa)
  a quinone + succinate = fumarate + a quinol
- TtdA, Fumarate hydratase class I, N-terminal domain (COG1951; EC 4.2.1.2): EBS_RS03025 (WP_043107253.1, 510 aa)
  (S)-malate = fumarate + H2O
- FumA, Fumarate hydratase class I, C-terminal domain (COG1838; EC 4.2.1.2): EBS_RS03025 (WP_043107253.1, 510 aa)
  (S)-malate = fumarate + H2O
- Mdh, Malate dehydrogenase (COG0039; EC 1.1.1.37): EBS_RS12340 (WP_043108945.1, 312 aa)
  (S)-malate + NAD(+) = oxaloacetate + NADH + H(+)
Not found in this genome: AcnA (COG1048), IcdM (COG2838), FumC (COG0114), AllD (COG2055)
